DTTP biosynthesis in Flavobacterium croceum DSM 17960

Class: Pyrimidine metabolism. Proteins placed by automatic annotation (unreviewed entries).

Member: thymidylate synthase (EC 2.1.1.45). Genes: thyA (Q361_103114, A0A2S4NA90)
  dUMP + (6R)-5,10-methylene-5,6,7,8-tetrahydrofolate = 7,8-dihydrofolate + dTMP [RHEA:12104]
